TRNA-queuosine biosynthesis in Motiliproteus coralliicola

Class: tRNA modification. Proteins placed by automatic annotation (unreviewed entries).

Member: preQ1 synthase (EC 1.7.1.13). Genes: queF (DV711_09710, A0A369WNN8)
  7-aminomethyl-7-carbaguanine + 2 NADP(+) = 7-cyano-7-carbaguanine + 2 NADPH + 3 H(+) [RHEA:13409]
Member: tRNA-guanosine(34) preQ1 transglycosylase (EC 2.4.2.29). Genes: tgt (DV711_17410, A0A369W9T1)
  7-aminomethyl-7-carbaguanine + guanosine(34) in tRNA = 7-aminomethyl-7-carbaguanosine(34) in tRNA + guanine [RHEA:24104]
Member: S-adenosylmethionine:tRNA ribosyltransferase-isomerase (EC 2.4.99.17). Genes: queA (DV711_17405, A0A369WCT9)
  7-aminomethyl-7-carbaguanosine(34) in tRNA + S-adenosyl-L-methionine = epoxyqueuosine(34) in tRNA + adenine + L-methionine + 2 H(+) [RHEA:32155]
Member: epoxyqueuosine reductase (EC 1.17.99.6). Genes: queG (DV711_12190, A0A369WGA1)
  epoxyqueuosine(34) in tRNA + AH2 = queuosine(34) in tRNA + A + H2O [RHEA:32159]
